Caffeine metabolism - Sciurus vulgaris (Eurasian red squirrel)
KEGG pathway svul00232
Organism: Sciurus vulgaris (Eurasian red squirrel)
Genes are placed on KEGG's reference pathway by orthology. The organism may not use every step.
Only part of this genome's gene assignments is listed here.
Class: Metabolism > Biosynthesis of other secondary metabolites

## Reactions
  Caffeine => 1,7-Dimethylxanthine. Caffeine + NADPH + Oxygen + H+ <=> 1,7-Dimethylxanthine + NADP+ + Formaldehyde + H2O (R07939, EC 1.14.14.1). Catalysed by cytochrome P450 family 1 subfamily A2: CYP1A2 (306654090).
  1-Methylxanthine => 1-Methyluric acid. 1-Methylxanthine + H2O + Oxygen <=> 1-Methyluric acid + Hydrogen peroxide (R07942, EC 1.17.3.2). Catalysed by xanthine dehydrogenase/oxidase: XDH (306643705).
  1,7-Dimethylxanthine <=> 5-Acetylamino-6-formylamino-3-methyluracil (R07940, EC 2.3.1.5). Catalysed by arylamine N-acetyltransferase: ACX6B4_025450 (306663018), ACX6B4_025452 (306663020).
  1,7-Dimethylxanthine <=> 1-Methylxanthine (R07943, EC 1.14.14.1). Catalysed by cytochrome P450 family 1 subfamily A2: CYP1A2.
  1,7-Dimethylxanthine <=> 1,7-Dimethyluric acid (R07945, EC 1.14.14.1). Catalysed by cytochrome P450 family 1 subfamily A2: CYP1A2.
  1,7-Dimethylxanthine => 1,7-Dimethyluric acid. 1,7-Dimethylxanthine + Oxygen + H2O <=> 1,7-Dimethyluric acid + Hydrogen peroxide (R07977, EC 1.17.3.2). Catalysed by xanthine dehydrogenase/oxidase: XDH.
  Theobromine => 3,7-Dimethyluric acid. Theobromine + H2O + Oxygen <=> 3,7-Dimethyluric acid + Hydrogen peroxide (R07978, EC 1.17.3.2). Catalysed by xanthine dehydrogenase/oxidase: XDH.
  7-Methylxanthine => 7-Methyluric acid. 7-Methylxanthine + Oxygen + H2O <=> 7-Methyluric acid + Hydrogen peroxide (R07979, EC 1.17.3.2). Catalysed by xanthine dehydrogenase/oxidase: XDH.
